A KEGG organism pathway
Organism: Catalinimonas niigatensis (Prokaryotes > Bacteria > Bacteroidota > Catalinimonas)
Projected from a reference pathway through KEGG orthologs, so not all of it need apply to this organism.
Only part of this genome's gene assignments is listed here.

Reactions
L-Methionine => S-Adenosyl-L-methionine. Orthophosphate + Diphosphate + S-Adenosyl-L-methionine <=> ATP + L-Methionine + H2O (R00177, EC 2.5.1.6). Catalysed by S-adenosylmethionine synthetase: metK (PZB72_14040).

Name of this pathway: Biosynthesis of various plant secondary metabolites - Catalinimonas niigatensis
KEGG pathway cnq00999
Class: Metabolism > Biosynthesis of other secondary metabolites
